Arginine biosynthesis in Skermanella pratensis W17

Genome GCF_008843145.1 (Alphaproteobacteria); 11 of 12 orthologous groups present.

- ArgA, N-acetylglutamate synthase (COG1246; EC 2.3.1.1): DPR14_RS09915 (WP_211103959.1, 148 aa)
  L-glutamate + acetyl-CoA = N-acetyl-L-glutamate + CoA + H(+)
- ArgJ, Glutamate N-acetyltransferase (ornithine transacetylase) (COG1364; EC 2.3.1.1;EC 2.3.1.35): DPR14_RS02990 (WP_158043851.1, 410 aa)
  L-glutamate + acetyl-CoA = N-acetyl-L-glutamate + CoA + H(+); N(2)-acetyl-L-ornithine + L-glutamate = N-acetyl-L-glutamate + L-ornithine
- ArgB, N-acetylglutamate kinase (COG0548; EC 2.7.2.8): DPR14_RS21770 (WP_158047015.1, 308 aa)
  N-acetyl-L-glutamate + ATP = N-acetyl-L-glutamyl 5-phosphate + ADP
- ArgC, N-acetyl-gamma-glutamylphosphate reductase (COG0002; EC 1.2.1.38): DPR14_RS23320 (WP_158047278.1, 350 aa)
  N-acetyl-L-glutamate 5-semialdehyde + phosphate + NADP(+) = N-acetyl-L-glutamyl 5-phosphate + NADPH + H(+)
- ArgD, Acetylornithine aminotransferase (COG4992; EC 2.6.1.11;EC 2.6.1.17): DPR14_RS21545 (WP_246148440.1, 392 aa)
  N(2)-acetyl-L-ornithine + 2-oxoglutarate = N-acetyl-L-glutamate 5-semialdehyde + L-glutamate; N-succinyl-(2S,6S)-2,6-diaminopimelate + 2-oxoglutarate = (S)-2-succinylamino-6-oxoheptanedioate + L-glutamate
- ArgE, Acetylornithine deacetylase (COG0624; EC 3.5.1.16): DPR14_RS03150 (WP_158043879.1, 425 aa), DPR14_RS11170 (WP_158045200.1, 412 aa), DPR14_RS11445 (WP_158045249.1, 433 aa), DPR14_RS11465 (WP_158045253.1, 430 aa), DPR14_RS12135 (WP_211103978.1, 577 aa), DPR14_RS12760 (WP_158045479.1, 463 aa), DPR14_RS13520 (WP_158045616.1, 410 aa), DPR14_RS18085 (WP_158046397.1, 424 aa), DPR14_RS21795 (WP_158047019.1, 402 aa)
  N(2)-acetyl-L-ornithine + H2O = L-ornithine + acetate
- CarA, Carbamoylphosphate synthase small subunit (COG0505; EC 6.3.5.5): DPR14_RS10850 (WP_158045143.1, 397 aa)
  hydrogencarbonate + L-glutamine + 2 ATP + H2O = carbamoyl phosphate + L-glutamate + 2 ADP + phosphate + 2 H(+)
- CarB, Carbamoylphosphate synthase large subunit (COG0458; EC 6.3.5.5): DPR14_RS00250 (WP_158043373.1, 1081 aa)
  hydrogencarbonate + L-glutamine + 2 ATP + H2O = carbamoyl phosphate + L-glutamate + 2 ADP + phosphate + 2 H(+)
- ArgF, Ornithine carbamoyltransferase (COG0078; EC 2.1.3.3): DPR14_RS21540 (WP_158046976.1, 308 aa)
  carbamoyl phosphate + L-ornithine = L-citrulline + phosphate + H(+)
- ArgG, Argininosuccinate synthase (COG0137; EC 6.3.4.5): DPR14_RS00915 (WP_158043484.1, 403 aa)
  L-citrulline + L-aspartate + ATP = 2-(N(omega)-L-arginino)succinate + AMP + diphosphate + H(+)
- ArgH, Argininosuccinate lyase (COG0165; EC 4.3.2.1): DPR14_RS15550 (WP_158045958.1, 471 aa)
  2-(N(omega)-L-arginino)succinate = fumarate + L-arginine
Not found in this genome: ArgD (COG0160)
